RNA biosynthesis > transcriptional regulation > transcription factor (HRT)
Lolium perenne, MapMan bin assignment (PLAZA 5.0)

Identifier: 15.5.40
Parent bin: RNA biosynthesis > transcriptional regulation

Genes assigned to this bin (1):
- V3.Lp_chr2_0G5948
